A KEGG organism pathway
Organism: Pogoniulus pusillus (red-fronted tinkerbird) (Eukaryotes > Animals > Birds > other Telluraves)
Projected from a reference pathway through KEGG orthologs, so not all of it need apply to this organism.
Only part of this genome's gene assignments is listed here.

## Reaction sequence 1
(1) (Gal)2 (GlcA)1 (Xyl)1 (Ser)1 => (Gal)2 (GalNAc)1 (GlcA)1 (Xyl)1 (Ser)1. UDP-N-acetyl-D-galactosamine + G00157 <=> UDP + G00158 (R05929, EC 2.4.1.174). Catalysed by chondroitin sulfate N-acetylgalactosaminyltransferase 1/2: CSGALNACT2 (135176359), CSGALNACT1 (135178053).
(2) (Gal)2 (GalNAc)1 (GlcA)1 (Xyl)1 (Ser)1 => (Gal)2 (GalNAc)1 (GlcA)2 (Xyl)1 (Ser)1. UDP-D-glucuronate + G00158 <=> UDP + G00159 (R05931, EC 2.4.1.226). Catalysed by chondroitin polymerizing factor: CHPF (135186585); chondroitin polymerizing factor 2: CHPF2 (135185681); chondroitin sulfate synthase: CHSY3 (135173318), CHSY1 (135183127).
(3) (Gal)2 (GalNAc)1 (GlcA)2 (Xyl)1 (Ser)1 => (Gal)2 (GalNAc)2 (GlcA)2 (Xyl)1 (Ser)1. UDP-N-acetyl-D-galactosamine + G00159 <=> UDP + G00160 (R05932, EC 2.4.1.175). Catalysed by chondroitin polymerizing factor: CHPF; chondroitin sulfate synthase: CHSY3, CHSY1.

## Reaction sequence 2 (genes listed for only part of it)
(1) [Protein]-L-serine => (Xyl)1 (Ser)1. UDP-D-xylose + [Protein]-L-serine <=> UDP + G00154 (R05925, EC 2.4.2.26). Catalysed by protein xylosyltransferase: XYLT2 (135179088), XYLT1 (135180970).
(2) (Xyl)1 (Ser)1 => (Gal)1 (Xyl)1 (Ser)1. UDP-D-galactose + G00154 <=> UDP + G00155 (R05926, EC 2.4.1.133). Catalysed by xylosylprotein 4-beta-galactosyltransferase: B4GALT7 (135185265).
(3) (Gal)1 (Xyl)1 (Ser)1 => (Gal)2 (Xyl)1 (Ser)1. UDP-D-galactose + G00155 <=> UDP + G00156 (R05927, EC 2.4.1.134). Catalysed by galactosylxylosylprotein 3-beta-galactosyltransferase: B3GALT6 (135190480).
(4) (Gal)2 (Xyl)1 (Ser)1 => (Gal)2 (GlcA)1 (Xyl)1 (Ser)1. Reaction R05928.

## Further reactions
  Chondroitin <=> Dermatan (R04104, EC 5.1.3.19). Catalysed by chondroitin-glucuronate 5-epimerase: DSEL (135178902), DSE (135189674).

## Other genes on the map
  CHST11 (135181920): chondroitin 4-sulfotransferase 11 [K01017; EC 2.8.2.5]
  CHST3 (135176221): chondroitin 6-sulfotransferase 3 [K01020; EC 2.8.2.17]
  UST (135183363): dermatan/chondrotin sulfate uronyl 2-O-sulfotransferase UST [K03193; EC 2.8.2.-]
  CHST12 (135180864): chondroitin 4-sulfotransferase 12 [K04742; EC 2.8.2.5]
  CHST7 (135175408): chondroitin 6-sulfotransferase 7 [K04743; EC 2.8.2.17]
  CHST13 (135182232): chondroitin 4-sulfotransferase 13 [K07779; EC 2.8.2.5]
  CHST14 (135186128): dermatan 4-sulfotransferase 1 [K08105; EC 2.8.2.35]
  CHST15 (135188648): N-acetylgalactosamine 4-sulfate 6-O-sulfotransferase [K08106; EC 2.8.2.33]

The pathway described above: Glycosaminoglycan biosynthesis - chondroitin sulfate / dermatan sulfate - Pogoniulus pusillus (red-fronted tinkerbird)
KEGG pathway ppus00532
Class: Metabolism > Glycan biosynthesis and metabolism

## Modules complete in this genome
  Glycosaminoglycan biosynthesis, chondroitin sulfate backbone (M00058)
